EMBL GEMs Flavobacterium caeni CGMCC 1 7031: Amino acids and related molecules
Organism: Flavobacterium caeni CGMCC 1 7031
8 reactions and 4 genes.
The model file names no subsystems; reactions are grouped by the subsystem or pathway that their identifiers have in BiGG, VMH, KEGG or MetaCyc, so a group may be only a fragment of its pathway.

1. Dihydroxy acid dehydratase  2 3 dihydroxy 3 methylpentanoate
   (R)-2,3-Dihydroxy-3-methylpentanoate → H2O + R 2 Oxo 3 methylpentanoate  (cytosol)

2. Isoleucine dehydrogenase, EC 1.4.1.20, 1.4.1.9
   H2O + L-Isoleucine + NAD+ ⇌ H+ + NADH + Ammonium + R 2 Oxo 3 methylpentanoate  (cytosol)
   Genes: WP_091146472.1

3. Methylmalonate semialdehyde dehydrogenase  acylating
   CoA + NAD+ + S Methylmalonate semialdehyde → CO2 + NADH + Propanoyl-CoA  (cytosol)

4. Tryptophanase  L cysteine, EC 4.4.1.1, 4.4.1.28, 4.4.1.8
   L-Cysteine + H2O → H+ + Hydrogen sulfide + Ammonium + Pyruvate  (cytosol)
   Genes: WP_091141863.1

5. L methionine R oxide reductase  trdrd
   Reduced thioredoxin + L methionine R oxide → H2O + L-Methionine + Oxidized thioredoxin  (cytosol)
   Genes: WP_091145554.1

6. L methionine R oxide  H2O2
   Hydrogen peroxide + L-Methionine → H2O + L methionine R oxide  (cytosol)
   Genes: WP_091145554.1

7. L methionine S oxide reductase  H2O2
   Hydrogen peroxide + L-Methionine → H2O + L Methionine S oxide  (cytosol)
   Genes: WP_091141528.1

8. L methionine S oxide reductase  trdrd, EC 1.8.4.13, 1.8.4.14
   Reduced thioredoxin + L Methionine S oxide → H2O + L-Methionine + Oxidized thioredoxin  (cytosol)
   Genes: WP_091141528.1